A KEGG organism pathway
Organism: Streptomonospora nanhaiensis (Prokaryotes > Bacteria > Actinomycetota > Streptomonospora)
Genes are placed on KEGG's reference pathway by orthology. The organism may not use every step.

[Reaction sequence 1 (genes listed for only part of it)]
1. GTP => Formamidopyrimidine nucleoside triphosphate. GTP + H2O <=> Formamidopyrimidine nucleoside triphosphate (R00428, EC 3.5.4.16). Catalysed by GTP cyclohydrolase IA: folE (OUQ99_11820), OUQ99_19270, folE (OUQ99_28600).
2. Formamidopyrimidine nucleoside triphosphate => 2,5-Diaminopyrimidine nucleoside triphosphate. Formamidopyrimidine nucleoside triphosphate + H2O <=> 2,5-Diaminopyrimidine nucleoside triphosphate + Formate (R05046, EC 3.5.4.16). Catalysed by GTP cyclohydrolase IA: folE, OUQ99_19270.
3. 2,5-Diaminopyrimidine nucleoside triphosphate <=> 2,5-Diamino-6-(5'-triphosphoryl-3',4'-trihydroxy-2'-oxopentyl)-amino-4-oxopyrimidine (R05048, EC 3.5.4.16). Catalysed by GTP cyclohydrolase IA: folE, OUQ99_19270.
4. 2,5-Diamino-6-(5'-triphosphoryl-3',4'-trihydroxy-2'-oxopentyl)-amino-4-oxopyrimidine => 7,8-Dihydroneopterin 3'-triphosphate. 7,8-Dihydroneopterin 3'-triphosphate + H2O <=> 2,5-Diamino-6-(5'-triphosphoryl-3',4'-trihydroxy-2'-oxopentyl)-amino-4-oxopyrimidine (R04639, EC 3.5.4.16). Catalysed by GTP cyclohydrolase IA: folE, OUQ99_19270.
5. 7,8-Dihydroneopterin 3'-triphosphate => Dihydroneopterin phosphate. Reaction R04638. No gene is listed for this step.
6. Dihydroneopterin phosphate => 7,8-Dihydroneopterin. Reaction R04621. No gene is listed for this step.
- Alternative to steps 5-6: 7,8-Dihydroneopterin 3'-triphosphate => 7,8-Dihydroneopterin. 7,8-Dihydroneopterin 3'-triphosphate + 3 H2O <=> 7,8-Dihydroneopterin + 3 Orthophosphate (R04620, EC 3.1.3.1). Catalysed by alkaline phosphatase D: family.
7. 7,8-Dihydroneopterin => 6-(Hydroxymethyl)-7,8-dihydropterin. 7,8-Dihydroneopterin <=> Glycolaldehyde + 6-(Hydroxymethyl)-7,8-dihydropterin (R03504, EC 4.1.2.25). Catalysed by 7,8-dihydroneopterin aldolase/epimerase/oxygenase: folB (OUQ99_28585).
8. 6-(Hydroxymethyl)-7,8-dihydropterin => 6-Hydroxymethyl-7,8-dihydropterin diphosphate. ATP + 6-(Hydroxymethyl)-7,8-dihydropterin <=> AMP + 6-Hydroxymethyl-7,8-dihydropterin diphosphate (R03503, EC 2.7.6.3). Catalysed by 2-amino-4-hydroxy-6-hydroxymethyldihydropteridine diphosphokinase: folK (OUQ99_28580).
9. From the product of step 7: 6-(Hydroxymethyl)-7,8-dihydropterin => Dihydropteroate. 6-(Hydroxymethyl)-7,8-dihydropterin + 4-Aminobenzoate <=> Dihydropteroate + H2O (R03066, EC 2.5.1.15). Catalysed by dihydropteroate synthase: folP (OUQ99_21845), folP (OUQ99_28595).
10. From the product of step 8: 6-Hydroxymethyl-7,8-dihydropterin diphosphate => Dihydropteroate. 6-Hydroxymethyl-7,8-dihydropterin diphosphate + 4-Aminobenzoate <=> Diphosphate + Dihydropteroate (R03067, EC 2.5.1.15). Catalysed by dihydropteroate synthase: folP.
11. Dihydropteroate => Dihydrofolate. ATP + Dihydropteroate + L-Glutamate <=> ADP + Orthophosphate + Dihydrofolate (R02237, EC 6.3.2.12, 6.3.2.17). Catalysed by dihydrofolate synthase / folylpolyglutamate synthase: OUQ99_06885, OUQ99_06890.
12. Dihydrofolate <=> Tetrahydrofolate. Reaction R00936 or R00939. No gene is listed for this step.

[Reaction sequence 2 (genes listed for only part of it)]
1. GTP => Formamidopyrimidine nucleoside triphosphate. Reaction R00428 (folE, OUQ99_19270), as in step 1 of reaction sequence 1.
2. Formamidopyrimidine nucleoside triphosphate => 2,5-Diaminopyrimidine nucleoside triphosphate. Reaction R05046 (folE, OUQ99_19270), as in step 2 of reaction sequence 1.
3. 2,5-Diaminopyrimidine nucleoside triphosphate => 2,5-Diamino-6-(5'-triphosphoryl-3',4'-trihydroxy-2'-oxopentyl)-amino-4-oxopyrimidine. Reaction R05048 (folE, OUQ99_19270), as in step 3 of reaction sequence 1.
4. 2,5-Diamino-6-(5'-triphosphoryl-3',4'-trihydroxy-2'-oxopentyl)-amino-4-oxopyrimidine => 7,8-Dihydroneopterin 3'-triphosphate. Reaction R04639 (folE, OUQ99_19270), as in step 4 of reaction sequence 1.
5. 7,8-Dihydroneopterin 3'-triphosphate => 6-Carboxy-5,6,7,8-tetrahydropterin. 7,8-Dihydroneopterin 3'-triphosphate + H2O <=> 6-Carboxy-5,6,7,8-tetrahydropterin + Acetaldehyde + Triphosphate (R09959, EC 4.1.2.50). Catalysed by 6-pyruvoyltetrahydropterin/6-carboxytetrahydropterin synthase: OUQ99_19275.
6. 6-Carboxy-5,6,7,8-tetrahydropterin => 7-Carboxy-7-carbaguanine. 6-Carboxy-5,6,7,8-tetrahydropterin <=> 7-Carboxy-7-carbaguanine + Ammonia (R10002, EC 4.3.99.3). Catalysed by 7-carboxy-7-deazaguanine synthase: OUQ99_11825.
7. 7-Carboxy-7-carbaguanine => 7-Cyano-7-carbaguanine. 2 ATP + Ammonia + 7-Carboxy-7-carbaguanine <=> 2 AMP + 2 Diphosphate + 7-Cyano-7-carbaguanine (R09978, EC 6.3.4.20). Catalysed by 7-cyano-7-deazaguanine synthase: OUQ99_11420, queC (OUQ99_11830).
8. 7-Cyano-7-carbaguanine => 7-Aminomethyl-7-carbaguanine. Reaction R07605. No gene is listed for this step.

[Reaction sequence 3 (genes listed for only part of it)]
1. GTP => (8S)-3',8-Cyclo-7,8-dihydroguanosine 5'-triphosphate. GTP + S-Adenosyl-L-methionine + Reduced acceptor <=> (8S)-3',8-Cyclo-7,8-dihydroguanosine 5'-triphosphate + 5'-Deoxyadenosine + L-Methionine + Acceptor (R09394, EC 4.1.99.22). Catalysed by GTP 3',8-cyclase: moaA (OUQ99_20475).
2. (8S)-3',8-Cyclo-7,8-dihydroguanosine 5'-triphosphate => Precursor Z. (8S)-3',8-Cyclo-7,8-dihydroguanosine 5'-triphosphate + H2O <=> Precursor Z + Diphosphate (R11372, EC 4.6.1.17). Catalysed by cyclic pyranopterin monophosphate synthase: moaC (OUQ99_03765).
3. Precursor Z => Molybdopterin. Precursor Z + 2 Thiocarboxy-[sulfur-carrier protein] <=> Molybdopterin + 2 Sulfur-carrier protein (R09395, EC 2.8.1.12). Catalysed by molybdopterin synthase catalytic subunit: OUQ99_05080.
4. Molybdopterin => Adenylated molybdopterin. Reaction R09726. No gene is listed for this step.
5. Adenylated molybdopterin => Molybdoenzyme molybdenum cofactor. Adenylated molybdopterin + Molybdate <=> Molybdoenzyme molybdenum cofactor + AMP + H2O (R09735, EC 2.10.1.1). Catalysed by molybdopterin molybdotransferase: OUQ99_03640, OUQ99_03760, OUQ99_07645.

[Further reactions]
- GTP => 2,5-Diamino-6-(5-phospho-D-ribosylamino)pyrimidin-4(3H)-one. GTP + 4 H2O <=> Formate + 2,5-Diamino-6-(5-phospho-D-ribosylamino)pyrimidin-4(3H)-one + 2 Orthophosphate (R00425, EC 3.5.4.25). Catalysed by GTP cyclohydrolase II: OUQ99_13880; 3,4-dihydroxy 2-butanone 4-phosphate synthase / GTP cyclohydrolase II: OUQ99_22890.
- 7,8-Dihydroneopterin 3'-triphosphate => 6-Pyruvoyltetrahydropterin. 7,8-Dihydroneopterin 3'-triphosphate <=> 6-Pyruvoyltetrahydropterin + Triphosphate (R04286, EC 4.2.3.12). Catalysed by 6-pyruvoyltetrahydropterin/6-carboxytetrahydropterin synthase: OUQ99_19275.
- 7,8-Dihydroneopterin => 7,8-Dihydroxanthopterin. 7,8-Dihydroneopterin + Oxygen <=> 7,8-Dihydroxanthopterin + Formate + Glycolaldehyde (R11037, EC 1.13.11.81). Catalysed by 7,8-dihydroneopterin aldolase/epimerase/oxygenase: folB.
- 7,8-Dihydroneopterin <=> 7,8-Dihydromonapterin (R11073, EC 5.1.99.8). Catalysed by 7,8-dihydroneopterin aldolase/epimerase/oxygenase: folB.
- Tetrahydrofolate <=> THF-L-glutamate. ATP + Tetrahydrofolate + L-Glutamate <=> ADP + Orthophosphate + THF-L-glutamate (R00942, EC 6.3.2.17). Catalysed by dihydrofolate synthase / folylpolyglutamate synthase: OUQ99_06885, OUQ99_06890.
- 4a-Hydroxytetrahydrobiopterin => Dihydrobiopterin. 4a-Hydroxytetrahydrobiopterin <=> Dihydrobiopterin + H2O (R04734, EC 4.2.1.96). Catalysed by 4a-hydroxytetrahydrobiopterin dehydratase: OUQ99_11545, OUQ99_14235.
- Chorismate => 4-Amino-4-deoxychorismate. Chorismate + L-Glutamine <=> 4-Amino-4-deoxychorismate + L-Glutamate (R01716, EC 2.6.1.85). Catalysed by para-aminobenzoate synthetase: pabB (OUQ99_14975).
- THF-polyglutamate <=> THF-polyglutamate. ATP + THF-polyglutamate(n) + L-Glutamate <=> ADP + Orthophosphate + THF-polyglutamate(n+1) (R04241, EC 6.3.2.17). Catalysed by dihydrofolate synthase / folylpolyglutamate synthase: OUQ99_06885, OUQ99_06890.

[Other genes on the map]
- OUQ99_14805: alkaline phosphatase
- [EC:3.1.3.1]

The pathway described above: Folate biosynthesis - Streptomonospora nanhaiensis
KEGG pathway snah00790
Class: Metabolism > Metabolism of cofactors and vitamins
